Entner-Doudoroff pathway in arsenite-oxidising bacterium NT-25

Genome GCA_902502875.2 (Alphaproteobacteria); 1 of 1 orthologous groups present.

- Eda, 2-keto-3-deoxy-6-phosphogluconate aldolase (COG0800; EC 4.1.2.14): RNT25_03140 (CAD6616517.1, 212 aa), RNT25_03988 (CAD6620608.1, 210 aa)
